Pyruvate fermentation to lactate in Cryobacterium psychrotolerans

Class: Fermentation. Proteins placed by automatic annotation (unreviewed entries).

Sub-pathway: (S)-lactate from pyruvate
Step 1 of 1: L-lactate dehydrogenase (EC 1.1.1.27). Genes: ldh (SAMN05216282_10172, A0A1G8X3E9)
  (S)-lactate + NAD(+) = pyruvate + NADH + H(+) [RHEA:23444]
